Cholesterol metabolism in Bifidobacterium adolescentis BBMN23
Subsystem of AGORA2 Bifidobacterium adolescentis BBMN23, a genome-scale metabolic model of Bifidobacterium adolescentis BBMN23, version 2.01. It holds 3 reactions and 1 gene.

reaction | equation | compartment | EC | gene rule | PMID
Dimethylallyltranstransferase | Dimethylallyl diphosphate + Isopentenyl diphosphate => Geranyl diphosphate + Diphosphate | cytosol | 2.5.1.1 | unknown genes and Bifidobacterium_adolescentis_BBMN23__.RAST.CDS.1161 and unknown gene | -
Geranyltranstransferase | Geranyl diphosphate + Isopentenyl diphosphate => Farnesyl diphosphate + Diphosphate | cytosol | 2.5.1.10 | unknown gene and Bifidobacterium_adolescentis_BBMN23__.RAST.CDS.1161 and unknown genes | -
Farnesyltranstransferase | Farnesyl diphosphate + Isopentenyl diphosphate => 2-trans,6-trans,10-trans-geranylgeranyl diphosphate(3-) + Diphosphate | cytosol | 2.5.1.29 | Bifidobacterium_adolescentis_BBMN23__.RAST.CDS.1161 | -